Pathway: Cationic antimicrobial peptide (CAMP) resistance - Mycolicibacterium smegmatis MC2 155
KEGG pathway msg01503
Organism: Mycolicibacterium smegmatis MC2 155 (Prokaryotes > Bacteria > Actinomycetota > Mycolicibacterium)
Projected from a reference pathway through KEGG orthologs, so not all of it need apply to this organism.
Class: Human Diseases > Drug resistance: antimicrobial

Cationic antimicrobial peptides (CAMPs) play an important role in host defense against microbial infection and are key components of the innate immune response. These are found among all classes of life ranging from prokaryotes to humans. In addition to the natural peptides, thousands of synthetic variants have been produced. CAMPs weaken the integrity of the bacterial inner and outer membranes and subsequently kill bacterial cells. On the other hand, bacteria have developed a number of mechanisms against CAMPs. These resistance mechanisms include decreased affinity to CAMPs by substitution of anionic cell surface constituents with cationic molecules; biosynthesis and crosslinking of cell envelope components; external trapping mechanisms that bind or neutralize the CAMPs by direct secretion of proteins, or the release of CAMPs binding molecules from the host cell surface; membrane efflux pumps; and production of peptidases.

## Genes
MSMEI_6744: hypothetical protein [K01448; EC 3.5.1.28]
htrA (MSMEI_4943): Serine protease htrA [K04771; EC 3.4.21.107]
MSMEI_6124: Serine protease PepA [K04771; EC 3.4.21.107]
ppiA (MSMEI_0026): putative peptidyl-prolyl cis-trans isomerase A [K03767; EC 5.2.1.8]
